S-adenosylmethioninamine biosynthesis in Pseudoxanthomonas broegbernensis

Class: Amine and polyamine biosynthesis. Proteins placed by automatic annotation (unreviewed entries).

Sub-pathway: S-adenosylmethioninamine from S-adenosyl-L-methionine
Step 1 of 1: adenosylmethionine decarboxylase (EC 4.1.1.50). Genes: speD (B1992_11190, A0A7V8GLF6)
  S-adenosyl-L-methionine + H(+) = S-adenosyl 3-(methylsulfanyl)propylamine + CO2 [RHEA:15981]
